Isopentenyl diphosphate biosynthesis via DXP pathway in Nocardia aurantiaca

Class: Isoprenoid biosynthesis. Proteins placed by automatic annotation (unreviewed entries).

Sub-pathway: isopentenyl diphosphate from 1-deoxy-D-xylulose 5-phosphate
Step 1 of 6: 1-deoxy-D-xylulose-5-phosphate reductoisomerase (EC 1.1.1.267). Genes: dxr (GLP40_08950, A0A6I3KU56)
  2-C-methyl-D-erythritol 4-phosphate + NADP(+) = 1-deoxy-D-xylulose 5-phosphate + NADPH + H(+) [RHEA:13717]
Step 2 of 6: 2-C-methyl-D-erythritol 4-phosphate cytidylyltransferase (EC 2.7.7.60). Genes: ispD (GLP40_06030, A0A6I3KWB0)
  2-C-methyl-D-erythritol 4-phosphate + CTP + H(+) = 4-CDP-2-C-methyl-D-erythritol + diphosphate [RHEA:13429]
Step 3 of 6: 4-(cytidine 5'-diphospho)-2-C-methyl-D-erythritol kinase (EC 2.7.1.148). Genes: ispE (GLP40_22150, A0A6I3L3H4)
  4-CDP-2-C-methyl-D-erythritol + ATP = 4-CDP-2-C-methyl-D-erythritol 2-phosphate + ADP + H(+) [RHEA:18437]
Step 4 of 6: 2-C-methyl-D-erythritol 2,4-cyclodiphosphate synthase (EC 4.6.1.12). Genes: ispF (GLP40_06025, A0A6I3KP36)
  4-CDP-2-C-methyl-D-erythritol 2-phosphate = 2-C-methyl-D-erythritol 2,4-cyclic diphosphate + CMP [RHEA:23864]
Step 5 of 6: (E)-4-hydroxy-3-methylbut-2-enyl-diphosphate synthase (flavodoxin) (EC 1.17.7.3). Genes: ispG (GLP40_08930, A0A6I3KTL6)
  (2E)-4-hydroxy-3-methylbut-2-enyl diphosphate + oxidized [flavodoxin] + H2O + 2 H(+) = 2-C-methyl-D-erythritol 2,4-cyclic diphosphate + reduced [flavodoxin] [RHEA:43604]
Step 6 of 6: 4-hydroxy-3-methylbut-2-enyl diphosphate reductase (EC 1.17.7.4). Genes: ispH (GLP40_21350, A0A6I3L1Z8)
  isopentenyl diphosphate + 2 oxidized [2Fe-2S]-[ferredoxin] + H2O = (2E)-4-hydroxy-3-methylbut-2-enyl diphosphate + 2 reduced [2Fe-2S]-[ferredoxin] + 2 H(+) [RHEA:24488]
  dimethylallyl diphosphate + 2 oxidized [2Fe-2S]-[ferredoxin] + H2O = (2E)-4-hydroxy-3-methylbut-2-enyl diphosphate + 2 reduced [2Fe-2S]-[ferredoxin] + 2 H(+) [RHEA:24825]
